KDO(2)-lipid A biosynthesis in Ameyamaea chiangmaiensis

Class: Glycolipid biosynthesis. Proteins placed by automatic annotation (unreviewed entries).

Other members. Genes: acpP (HUK82_08735, A0A850PEF5)
